# Slc13a4
Organism: Rattus norvegicus (translated from human by orthology)
Evidence: text mining, prediction, high-throughput screens or automatic expansion of pathway diagrams; not curated as such by hand
Identifier: Q5EC47

Text-mined or predicted regulation:
1. A6JG17 induces transcription of Slc13a4 [ExTRI; PMID 23485456]
2. Transcription factors without a cited paper, each regulates transcription of Slc13a4: A0A8I5ZMQ8, Egr1, Esr1, Fos, Foxa1, Tfap2c [PAZAR, DoRothEA confidence D]; Grhl2 [ReMap, DoRothEA confidence D]; Tfap2a [RegNetwork, TRED, DoRothEA confidence D]